Mismatch repair - Megasphaera massiliensis
KEGG pathway mmax03430
Organism: Megasphaera massiliensis (Prokaryotes > Bacteria > other Bacillota > Megasphaera)
The steps and any description are KEGG's general ones. This genome's genes are matched to them by orthology.
Class: Genetic Information Processing > Replication and repair

[Genes]
- mutS (LCQ47_02945): DNA mismatch repair protein MutS [K03555]
- LCQ47_10595: endonuclease MutS2 [K07456]
- mutL (LCQ47_02940): DNA mismatch repair endonuclease MutL [K03572]
- pcrA (LCQ47_01585): DNA helicase PcrA [K03657; EC 5.6.2.4]
- LCQ47_02460: UvrD-helicase domain-containing protein [K03657; EC 5.6.2.4]
- xseA (LCQ47_04655): exodeoxyribonuclease VII large subunit [K03601; EC 3.1.11.6]
- xseB (LCQ47_04650): exodeoxyribonuclease VII small subunit [K03602; EC 3.1.11.6]
- recJ (LCQ47_00430): single-stranded-DNA-specific exonuclease RecJ [K07462; EC 3.1.-.-]
- LCQ47_08235: single-stranded DNA-binding protein [K03111]
- LCQ47_04795: DNA polymerase III subunit alpha [K02337; EC 2.7.7.7]
- LCQ47_11360: PolC-type DNA polymerase III [K03763; EC 2.7.7.7]
- dnaN (LCQ47_07805): DNA polymerase III subunit beta [K02338; EC 2.7.7.7]
- dnaX (LCQ47_07680): DNA polymerase III subunit gamma/tau [K02343; EC 2.7.7.7]
- LCQ47_11350: DNA polymerase III subunit delta [K02340; EC 2.7.7.7]
- LCQ47_08520: DNA polymerase III subunit [K02341; EC 2.7.7.7]
- LCQ47_04725: hypothetical protein [K02342; EC 2.7.7.7]
- LCQ47_06405: hypothetical protein [K02342; EC 2.7.7.7]
- LCQ47_08010: 3'-5' exonuclease [K02342; EC 2.7.7.7]
- ligA (LCQ47_01580): NAD-dependent DNA ligase LigA [K01972; EC 6.5.1.2]
